MapMan bin: Protein modification > glycosylation > N-linked glycosylation > dolichol-phosphate-linked oligosaccharide precursor assembly > alpha-1,2 glucosyltransferase (ALG10)
Species: Erigeron canadensis
Database: MapMan bin assignment (PLAZA 5.0)
Identifier: 18.1.1.4.11
Parent bin: Protein modification > glycosylation > N-linked glycosylation > dolichol-phosphate-linked oligosaccharide precursor assembly

Genes assigned to this bin (1):
- ECA238G1173
